Cell wall organisation > hemicellulose > heteromannan
Aquilegia oxysepala, MapMan bin assignment (PLAZA 5.0)

Identifier: 21.2.3
Parent bin: Cell wall organisation > hemicellulose
Child terms with annotated genes: Cell wall organisation > hemicellulose > heteromannan > biosynthesis (10); Cell wall organisation > hemicellulose > heteromannan > modification and degradation (14)

Cell wall organisation > hemicellulose > heteromannan > biosynthesis (10):
Aqoxy1G00956, Aqoxy1G01154, Aqoxy2G01458, Aqoxy2G01459, Aqoxy2G02844, Aqoxy3G02167, Aqoxy3G02389, Aqoxy5G00958, Aqoxy6G02564, Aqoxy7G02892

Cell wall organisation > hemicellulose > heteromannan > modification and degradation (14):
Aqoxy1G02418, Aqoxy1G04101, Aqoxy2G02391, Aqoxy3G02560, Aqoxy4G00808, Aqoxy4G03289, Aqoxy5G02107, Aqoxy5G02108, Aqoxy5G02110, Aqoxy5G02111, Aqoxy5G04132, Aqoxy6G01159, Aqoxy7G00146, Aqoxy7G02863
